L-tryptophan biosynthesis in Sulfurivirga caldicuralii

Class: Amino-acid biosynthesis. Proteins placed by automatic annotation (unreviewed entries).

Sub-pathway: L-tryptophan from chorismate
Step 1 of 5: anthranilate synthase (EC 4.1.3.27). Genes: trpE (SAMN05443662_1512, A0A1N6GV62)
  chorismate + L-glutamine = anthranilate + pyruvate + L-glutamate + H(+) [RHEA:21732]
Step 2 of 5: anthranilate phosphoribosyltransferase (EC 2.4.2.18). Genes: trpD (SAMN05443662_1509, A0A1N6GUU5)
  N-(5-phospho-beta-D-ribosyl)anthranilate + diphosphate = 5-phospho-alpha-D-ribose 1-diphosphate + anthranilate [RHEA:11768]
Step 3 of 5: phosphoribosylanthranilate isomerase (EC 5.3.1.24). Genes: trpF (SAMN05443662_0745, A0A1N6ESB1)
  N-(5-phospho-beta-D-ribosyl)anthranilate = 1-(2-carboxyphenylamino)-1-deoxy-D-ribulose 5-phosphate [RHEA:21540]
Step 4 of 5: indole-3-glycerol-phosphate synthase (EC 4.1.1.48). Genes: trpC (SAMN05443662_1508, A0A1N6GVD3)
  1-(2-carboxyphenylamino)-1-deoxy-D-ribulose 5-phosphate + H(+) = (1S,2R)-1-C-(indol-3-yl)glycerol 3-phosphate + CO2 + H2O [RHEA:23476]
Step 5 of 5: tryptophan synthase (EC 4.2.1.20). Genes: trpB (SAMN05443662_0746, A0A1N6ESA1), trpA (SAMN05443662_0747, A0A1N6ESF2)
  (1S,2R)-1-C-(indol-3-yl)glycerol 3-phosphate + L-serine = D-glyceraldehyde 3-phosphate + L-tryptophan + H2O [RHEA:10532]
